ATF1
Organism: Homo sapiens
Evidence: text mining, prediction, high-throughput screens or automatic expansion of pathway diagrams; not curated as such by hand
Identifier: P18846
Protein name: Cyclic AMP-dependent transcription factor ATF-1

Text-mined or predicted regulation:
EGF (Pro-epidermal growth factor) acts on ATF1 [Sparser; PMID 18794154]
HIPK3 (Homeodomain-interacting protein kinase 3) acts on ATF1 [Sparser; PMID 27884605]
ATF1 (Cyclic AMP-dependent transcription factor ATF-1) induces transcription of ATF1 [ExTRI, ReMap, DoRothEA confidence D; PMID 12527906]
Transcription factors without a cited paper, each regulates transcription of ATF1: CEBPA, E2F4, ETS1, FOS, FOXA1, GATA3, STAT1, TFAP2C [PAZAR, DoRothEA confidence D]; CTCF [ARACNe-GTEx, PAZAR, DoRothEA confidence D]; E2F1 [ReMap, DoRothEA confidence D]; EGR1 [HOCOMOCO, PAZAR, DoRothEA confidence C]; IRF2, ZHX1 [ARACNe-GTEx, ReMap, DoRothEA confidence C]; MYC, USF1 [ENCODE-proximal]
Phosphorylation at Ser63 by HIPK2 [REACH; PMID 28032861]; RPS6KA3 [RLIMS-P; PMID 21098035]; EGF [Sparser; PMID 18794154]
Phosphorylation at Ser198 by HIPK3 [Sparser; PMID 27884605]